# Quorum sensing - Parascardovia denticolens
KEGG pathway pdo02024
Organism: Parascardovia denticolens (Prokaryotes > Bacteria > Actinomycetota > Parascardovia)
The steps and any description are KEGG's general ones. This genome's genes are matched to them by orthology.
Class: Cellular Processes > Cellular community - prokaryotes

Quorum sensing (QS) is a regulatory system that allows bacteria to share information about cell density and adjust gene expression accordingly. All QS bacteria produce and release chemical signal molecules called autoinducers (AIs) that increase in concentration as a function of cell density. The most commonly studied AIs belong to one of the following three categories: acylated homoserine lactones, also referred to as AI-1, used by Gram-negative bacteria; peptide signals, used by Gram-positive bacteria; and AI-2, used by both Gram-negative and Gram-positive bacteria. QS can be divided into at least 4 steps: production of AIs by the bacterial cell; release of AIs, either actively or passively, into the surrounding environment; recognition of AIs by specific receptors; and leading to changes in gene regulation once they exceed a threshold concentration. The processes controlled by QS include virulence, competence, conjugation, antibiotic production, motility, sporulation, and biofilm formation.

Genes
* PSDT_1303: putative truncated ABC transporter ATP-binding component [K01996]
* PSDT_0771: putative long-chain-fatty-acid--CoA ligase [K01897; EC 6.2.1.3]
* PSDT_0775: putative long-chain-fatty acid CoA ligase [K01897; EC 6.2.1.3]
* PSDT_0850: long-chain-fatty-acid-CoA ligase [K01897; EC 6.2.1.3]
* PSDT_1188: putative transcriptional regulator [K10914]
* PSDT_0685: dipeptide ABC transporter substrate binding component [K15580]
* PSDT_0690: putative ABC transporter substrate binding component [K15580]
* PSDT_0686: dipeptide ABC transporter permease component [K15581]
* PSDT_0687: dipeptide ABC transporter permease component [K15582]
* PSDT_0688: dipeptide ABC transporter ATP-binding component [K10823, K15583]
* PSDT_0615: peptides ABC transporter substrate binding component [K02035]
* PSDT_0616: peptides ABC transporter substrate binding component [K02033]
* PSDT_0617: peptides ABC transporter permease component [K02034]
* PSDT_0618: peptides ABC transporter ATP-binding component [K02031]
* PSDT_1545: conserved hypothetical protein [K03217]
* PSDT_0292: preprotein translocase subunit SecE [K03073]
* PSDT_0819: preprotein translocase subunit SecG [K03075]
* PSDT_1323: preprotein translocase subunit SecY [K03076]
* PSDT_0804: conserved hypothetical protein [K03210]
* PSDT_0728: preprotein translocase subunit SecA [K03070; EC 7.4.2.8]
* PSDT_0047: signal recognition particle-docking protein [K03110]
* PSDT_0362: signal recognition particle protein [K03106; EC 3.6.5.4]
